5'-deoxyadenosine degradation II in Oribacterium sp. NK2B42
Subsystem of Oribacterium_sp._NK2B42_[OrispNK2B42_FD]-draft (thh32/MiMiC2), a genome-scale metabolic model of Oribacterium sp. NK2B42. It holds 4 reactions and 2 genes.

1. S-Adenosyl-L-homocysteine homocysteinylribohydrolase (rxn00143_c0), EC 3.2.2.9
   H2O + S-Adenosyl-homocysteine <=> Adenine + S-Ribosylhomocysteine  (cytosol)
   Genes: scaffold00001_51913_52578 or scaffold00002_113769_114455

2. Methylthioadenosine methylthioribohydrolase (rxn01021_c0), EC 3.2.2.9, 3.2.2.16
   H2O + 5-Methylthioadenosine <=> Adenine + 5-Methylthio-D-ribose  (cytosol)
   Genes: scaffold00001_51913_52578 or scaffold00002_113769_114455

3. 5'-deoxyadenosine nuclosidase (rxn08013_c0), EC 3.2.2.9
   H2O + 5'-Deoxyadenosine <=> Adenine + 5'-deoxyribose  (cytosol)
   Genes: scaffold00001_51913_52578 or scaffold00002_113769_114455

4. 5'-deoxyadenosine nuclosidase (rxn13649_c0), EC 3.2.2.9
   H2O + 5'-Deoxyadenosine <=> Adenine + 5-Deoxy-D-ribose  (cytosol)
   Genes: scaffold00001_51913_52578 or scaffold00002_113769_114455

Genes: scaffold00001_51913_52578, scaffold00002_113769_114455